Organism: Dioscorea dumetorum
Source: MapMan bin assignment (PLAZA 5.0)

Genes assigned to this bin (2):
- DDU436G0023
- DDU693G0660

MapMan bin: External stimuli response > temperature > sensing and signalling > transcriptional coactivator (HEMERA)
Identifier: 26.4.1.3
Parent bin: External stimuli response > temperature > sensing and signalling
